DTTP biosynthesis in Vagococcus coleopterorum

Class: Pyrimidine metabolism. Proteins placed by automatic annotation (unreviewed entries).

Member: thymidylate synthase (EC 2.1.1.45). Genes: thyA (G7081_05740, A0A6G8APZ6)
  dUMP + (6R)-5,10-methylene-5,6,7,8-tetrahydrofolate = 7,8-dihydrofolate + dTMP [RHEA:12104]
